A KEGG organism pathway
Organism: Candidatus Sulfidibacterium hydrothermale (Prokaryotes > Bacteria > Bacteroidota > Sulfidibacterium)
Genes are placed on KEGG's reference pathway by orthology. The organism may not use every step.

Reactions
  (3S)-3-Hydroxyadipyl-CoA => 3-Oxoadipyl-CoA. (3S)-3-Hydroxyadipyl-CoA + NAD+ <=> 3-Oxoadipyl-CoA + NADH + H+ (R06941, EC 1.1.1.157). Catalysed by 3-hydroxybutyryl-CoA dehydrogenase: LA303_01585, LA303_10515.
  Phenylpyruvate <=> L-Phenylalanine. L-Phenylalanine + 2-Oxoglutarate <=> Phenylpyruvate + L-Glutamate (R00694, EC 2.6.1.1, 2.6.1.9). Catalysed by aspartate aminotransferase: LA303_03995, LA303_08665; histidinol-phosphate aminotransferase: hisC (LA303_11090).
  2-Phenylacetamide => Phenylacetic acid. 2-Phenylacetamide + H2O <=> Phenylacetic acid + Ammonia (R02540, EC 3.5.1.4). Catalysed by amidase: LA303_03115.

This pathway is Phenylalanine metabolism - Candidatus Sulfidibacterium hydrothermale.
KEGG pathway shyr00360
Class: Metabolism > Amino acid metabolism
